Heme O biosynthesis in Geobacter argillaceus

Class: Porphyrin-containing compound metabolism. Proteins placed by automatic annotation (unreviewed entries).

Sub-pathway: heme O from protoheme
Step 1 of 1: heme o synthase (EC 2.5.1.141). Genes: ctaB (JN12_02252, A0A562VM41)
  heme b + (2E,6E)-farnesyl diphosphate + H2O = Fe(II)-heme o + diphosphate [RHEA:28070]
